# Lysine degradation - Cyanistes caeruleus (blue tit)
KEGG pathway ccae00310
Organism: Cyanistes caeruleus (blue tit) (Eukaryotes > Animals > Birds > Passeriformes)
The steps and any description are KEGG's general ones. This genome's genes are matched to them by orthology.
Class: Metabolism > Amino acid metabolism

Lysine degradation, lysine => saccharopine => acetoacetyl-CoA (module M00032, partly present)
1) L-Lysine => N6-(L-1,3-Dicarboxypropyl)-L-lysine. N6-(L-1,3-Dicarboxypropyl)-L-lysine + NADP+ + H2O <=> L-Lysine + 2-Oxoglutarate + NADPH + H+ (R00716, EC 1.5.1.8). Catalysed by alpha-aminoadipic semialdehyde synthase: AASS (111922957).
2) N6-(L-1,3-Dicarboxypropyl)-L-lysine <=> L-2-Aminoadipate 6-semialdehyde. N6-(L-1,3-Dicarboxypropyl)-L-lysine + NAD+ + H2O <=> L-Glutamate + L-2-Aminoadipate 6-semialdehyde + NADH + H+ (R02313, EC 1.5.1.9). Catalysed by alpha-aminoadipic semialdehyde synthase: AASS.
3) L-2-Aminoadipate 6-semialdehyde => L-2-Aminoadipate. L-2-Aminoadipate 6-semialdehyde + NAD+ + H2O <=> L-2-Aminoadipate + NADH + H+ (R03102, EC 1.2.1.31). Catalysed by aldehyde dehydrogenase family 7 member A1: ALDH7A1 (111941214). Alternatively: L-2-Aminoadipate 6-semialdehyde + NADP+ + H2O <=> L-2-Aminoadipate + NADPH + H+ (R03103, EC 1.2.1.31). Catalysed by aldehyde dehydrogenase family 7 member A1: ALDH7A1.
4) L-2-Aminoadipate <=> 2-Oxoadipate. L-2-Aminoadipate + 2-Oxoglutarate <=> 2-Oxoadipate + L-Glutamate (R01939, EC 2.6.1.39). Catalysed by kynurenine/2-aminoadipate aminotransferase: AADAT (111927908).
5) 2-Oxoadipate + Enzyme N6-(lipoyl)lysine => [Dihydrolipoyllysine-residue succinyltransferase] S-glutaryldihydrolipoyllysine. 2-Oxoadipate + Enzyme N6-(lipoyl)lysine <=> [Dihydrolipoyllysine-residue succinyltransferase] S-glutaryldihydrolipoyllysine + CO2 (R01940, EC 1.2.4.-). Catalysed by 2-oxoadipate dehydrogenase E1 component: DHTKD1 (111923121). Alternatively: 2-Oxoadipate + Thiamin diphosphate <=> 4-Carboxy-1-hydroxybutyryl-ThPP + CO2 (R13166, EC 1.2.4.-). Catalysed by 2-oxoadipate dehydrogenase E1 component: DHTKD1. Then: 4-Carboxy-1-hydroxybutyryl-ThPP + Enzyme N6-(lipoyl)lysine <=> [Dihydrolipoyllysine-residue succinyltransferase] S-glutaryldihydrolipoyllysine + Thiamin diphosphate (R13167, EC 1.2.4.-). Catalysed by 2-oxoadipate dehydrogenase E1 component: DHTKD1.
6) [Dihydrolipoyllysine-residue succinyltransferase] S-glutaryldihydrolipoyllysine => Glutaryl-CoA. Glutaryl-CoA + Enzyme N6-(dihydrolipoyl)lysine <=> CoA + [Dihydrolipoyllysine-residue succinyltransferase] S-glutaryldihydrolipoyllysine (R02571, EC 2.3.1.61). Catalysed by 2-oxoglutarate dehydrogenase E2 component (dihydrolipoamide succinyltransferase): DLST (111929973).
Alternative to steps 5-6: 2-Oxoadipate => Glutaryl-CoA. 2-Oxoadipate + CoA + NAD+ <=> Glutaryl-CoA + CO2 + NADH + H+ (R01933, EC 1.2.1.-). Catalysed by dihydrolipoyl dehydrogenase: DLD (111923058); 2-oxoglutarate dehydrogenase E2 component (dihydrolipoamide succinyltransferase): DLST; 2-oxoadipate dehydrogenase E1 component: DHTKD1.
7) New starting compound: Enzyme N6-(dihydrolipoyl)lysine => Enzyme N6-(lipoyl)lysine. Enzyme N6-(dihydrolipoyl)lysine + NAD+ <=> Enzyme N6-(lipoyl)lysine + NADH + H+ (R07618, EC 1.8.1.4). Catalysed by dihydrolipoyl dehydrogenase: DLD.
8) From the product of step 6: Glutaryl-CoA => Crotonoyl-CoA. Reaction R02488. No gene is listed for this step.
9) Crotonoyl-CoA => (S)-3-Hydroxybutanoyl-CoA. (S)-3-Hydroxybutanoyl-CoA <=> Crotonoyl-CoA + H2O (R03026, EC 4.2.1.17). Catalysed by enoyl-CoA hydratase: ECHS1 (111942727); enoyl-CoA hydratase / 3-hydroxyacyl-CoA dehydrogenase / 3,2-trans-enoyl-CoA isomerase: EHHADH (111945334); enoyl-CoA hydratase / long-chain 3-hydroxyacyl-CoA dehydrogenase: HADHA (111927468).
10) (S)-3-Hydroxybutanoyl-CoA <=> Acetoacetyl-CoA. (S)-3-Hydroxybutanoyl-CoA + NAD+ <=> Acetoacetyl-CoA + NADH + H+ (R01975, EC 1.1.1.35). Catalysed by 3-hydroxyacyl-CoA dehydrogenase: HADH (111928333); enoyl-CoA hydratase / 3-hydroxyacyl-CoA dehydrogenase / 3,2-trans-enoyl-CoA isomerase: EHHADH.

Further reactions
Acetoacetyl-CoA => Acetyl-CoA. 2 Acetyl-CoA <=> CoA + Acetoacetyl-CoA (R00238, EC 2.3.1.9). Catalysed by acetyl-CoA C-acetyltransferase: ACAT2 (111927670), ACAT1 (111924103).
L-Pipecolate => (S)-2,3,4,5-Tetrahydropyridine-2-carboxylate. L-Pipecolate + Oxygen <=> (S)-2,3,4,5-Tetrahydropyridine-2-carboxylate + Hydrogen peroxide (R02204, EC 1.5.3.7). Catalysed by sarcosine oxidase / L-pipecolate oxidase: PIPOX (111943549).
Protein lysine => Procollagen 5-hydroxy-L-lysine. Protein lysine + 2-Oxoglutarate + Oxygen <=> Procollagen 5-hydroxy-L-lysine + Succinate + CO2 (R03376, EC 1.14.11.4). Catalysed by procollagen-lysine,2-oxoglutarate 5-dioxygenase 1: PLOD1 (111938717); procollagen-lysine,2-oxoglutarate 5-dioxygenase 2: PLOD2 (111933495).
Procollagen 5-hydroxy-L-lysine => 5-(D-Galactosyloxy)-L-lysine-procollagen. UDP-alpha-D-galactose + Procollagen 5-hydroxy-L-lysine <=> UDP + 5-(D-Galactosyloxy)-L-lysine-procollagen (R03380, EC 2.4.1.50). Catalysed by collagen beta-1,O-galactosyltransferase: COLGALT2 (111932545).
L-Hydroxylysine => 5-Phosphooxy-L-lysine. GTP + L-Hydroxylysine <=> GDP + 5-Phosphooxy-L-lysine (R03378, EC 2.7.1.81). Catalysed by hydroxylysine kinase: HYKK (111934237).
5-Phosphooxy-L-lysine => L-2-Aminoadipate 6-semialdehyde. 5-Phosphooxy-L-lysine + H2O <=> L-2-Aminoadipate 6-semialdehyde + Ammonia + Orthophosphate (R10270, EC 4.2.3.134). Catalysed by 5-phosphonooxy-L-lysine phospho-lyase: PHYKPL (111935568).
Protein lysine => Protein N6-methyl-L-lysine. Protein lysine + S-Adenosyl-L-methionine <=> Protein N6-methyl-L-lysine + S-Adenosyl-L-homocysteine (R03875, EC 2.1.1.354, 2.1.1.355, 2.1.1.356, 2.1.1.357, 2.1.1.359, 2.1.1.360, 2.1.1.361, 2.1.1.364, 2.1.1.367, 2.1.1.370, 2.1.1.371, 2.1.1.60). Catalysed by [histone H3]-lysine9 N-methyltransferase (ecotropic virus integration site 1 protein): MECOM (111933313); [histone H3]-lysine4 N-trimethyltransferase ASH1L: ASH1L (111939443); [histone H3]-lysine4 N-trimethyltransferase MLL1: KMT2A (111939213); [histone H3]-lysine4 N-trimethyltransferase MLL3: KMT2C (111925501); [histone H3]-lysine4 N-trimethyltransferase MLL5: KMT2E (111923252); [histone H3]-lysine9 N-trimethyltransferase SUV39H: SUV39H2 (111923103); [histone H3]-lysine9 N-trimethyltransferase EHMT: EHMT1 (111936927); [histone H3]-lysine36 N-trimethyltransferase: SETD2 (111925482); [histone H3]-lysine36 N-dimethyltransferase NSD2: NSD2 (111928265); [histone H3]-lysine4 N-dimethyltransferase / [histone H3]-lysine27 N-dimethyltransferase: NSD3 (111938845); [histone H3]-lysine4/36 N-trimethyltransferase SMYD: SMYD3 (111927591), SMYD1 (111928311), SMYD2 (111926193); [histone H3]-lysine79 N-trimethyltransferase: DOT1L (111940168); [histone H4]-lysine20 N-methyltransferase SETD8: KMT5A (111936365); [histone H3]-lysine27 N-trimethyltransferase EZH2: EZH2 (111923642); [histone H3]-lysine4 N-methyltransferase: SETD7 (111928908); [histone H3]-lysine9 N-trimethyltransferase PRDM2: PRDM2 (111938730); [histone H3]-lysine36 N-dimethyltransferase SETMAR: 111934934; [histone H3]-lysine36 N-dimethyltransferase NSD1: NSD1 (111935455); [histone H3]-lysine27 N-trimethyltransferase EZH1: EZH1 (111940096); [histone H3]-lysine9 N-trimethyltransferase SETDB2: SETDB2 (111935294); calmodulin-lysine N-methyltransferase: CAMKMT (111926576); [histone H4]-lysine20 N-methyltransferase PRDM6: PRDM6 (111941215); [histone H3]-lysine9 N-methyltransferase: PRDM16 (111938476).
Protein N6-methyl-L-lysine => Protein N6,N6-dimethyl-L-lysine. S-Adenosyl-L-methionine + Protein N6-methyl-L-lysine <=> S-Adenosyl-L-homocysteine + Protein N6,N6-dimethyl-L-lysine (R04866, EC 2.1.1.354, 2.1.1.355, 2.1.1.356, 2.1.1.357, 2.1.1.359, 2.1.1.360, 2.1.1.362, 2.1.1.370, 2.1.1.371, 2.1.1.60). Catalysed by [histone H3]-lysine4 N-trimethyltransferase ASH1L: ASH1L; [histone H3]-lysine4 N-trimethyltransferase MLL1: KMT2A; [histone H3]-lysine4 N-trimethyltransferase MLL3: KMT2C; [histone H3]-lysine4 N-trimethyltransferase MLL5: KMT2E; [histone H3]-lysine9 N-trimethyltransferase SUV39H: SUV39H2; [histone H3]-lysine9 N-trimethyltransferase EHMT: EHMT1; [histone H3]-lysine36 N-trimethyltransferase: SETD2; [histone H3]-lysine36 N-dimethyltransferase NSD2: NSD2; [histone H3]-lysine4 N-dimethyltransferase / [histone H3]-lysine27 N-dimethyltransferase: NSD3; [histone H3]-lysine4/36 N-trimethyltransferase SMYD: SMYD3, SMYD1, SMYD2; [histone H3]-lysine79 N-trimethyltransferase: DOT1L; [histone H4]-N-methyl-L-lysine20 N-methyltransferase: KMT5B (111930710); [histone H3]-lysine27 N-trimethyltransferase EZH2: EZH2; [histone H3]-lysine9 N-trimethyltransferase PRDM2: PRDM2; [histone H3]-lysine36 N-dimethyltransferase SETMAR: 111934934; [histone H3]-lysine36 N-dimethyltransferase NSD1: NSD1; [histone H3]-lysine27 N-trimethyltransferase EZH1: EZH1; [histone H3]-lysine9 N-trimethyltransferase SETDB2: SETDB2; calmodulin-lysine N-methyltransferase: CAMKMT.
Protein N6,N6-dimethyl-L-lysine => Protein N6,N6,N6-trimethyl-L-lysine. S-Adenosyl-L-methionine + Protein N6,N6-dimethyl-L-lysine <=> S-Adenosyl-L-homocysteine + Protein N6,N6,N6-trimethyl-L-lysine (R04867, EC 2.1.1.354, 2.1.1.355, 2.1.1.356, 2.1.1.359, 2.1.1.360, 2.1.1.366, 2.1.1.60). Catalysed by [histone H3]-lysine4 N-trimethyltransferase ASH1L: ASH1L; [histone H3]-lysine4 N-trimethyltransferase MLL1: KMT2A; [histone H3]-lysine4 N-trimethyltransferase MLL3: KMT2C; [histone H3]-lysine4 N-trimethyltransferase MLL5: KMT2E; [histone H3]-lysine9 N-trimethyltransferase SUV39H: SUV39H2; [histone H3]-lysine9 N-trimethyltransferase EHMT: EHMT1; [histone H3]-N6,N6-dimethyl-lysine9 N-methyltransferase: SETDB1 (111939473); [histone H3]-lysine36 N-trimethyltransferase: SETD2; [histone H3]-lysine36 N-dimethyltransferase NSD2: NSD2; [histone H3]-lysine4 N-dimethyltransferase / [histone H3]-lysine27 N-dimethyltransferase: NSD3; [histone H3]-lysine4/36 N-trimethyltransferase SMYD: SMYD3, SMYD1, SMYD2; [histone H3]-lysine79 N-trimethyltransferase: DOT1L; [histone H3]-lysine27 N-trimethyltransferase EZH2: EZH2; [histone H3]-lysine9 N-trimethyltransferase PRDM2: PRDM2; [histone H3]-lysine36 N-dimethyltransferase NSD1: NSD1; [histone H3]-lysine27 N-trimethyltransferase EZH1: EZH1; [histone H3]-lysine9 N-trimethyltransferase SETDB2: SETDB2; calmodulin-lysine N-methyltransferase: CAMKMT.
N6,N6,N6-Trimethyl-L-lysine => (3S)-3-Hydroxy-N6,N6,N6-trimethyl-L-lysine. N6,N6,N6-Trimethyl-L-lysine + 2-Oxoglutarate + Oxygen <=> (3S)-3-Hydroxy-N6,N6,N6-trimethyl-L-lysine + Succinate + CO2 (R03451, EC 1.14.11.8). Catalysed by trimethyllysine dioxygenase: TMLHE (111929269).
4-Trimethylammoniobutanal => 4-Trimethylammoniobutanoate. 4-Trimethylammoniobutanal + NAD+ + H2O <=> 4-Trimethylammoniobutanoate + NADH + H+ (R03283, EC 1.2.1.3, 1.2.1.47). Catalysed by aldehyde dehydrogenase (NAD+): ALDH2 (111936423), 111937815, 111937817; aldehyde dehydrogenase family 9 member A1: ALDH9A1 (111932630); aldehyde dehydrogenase family 7 member A1: ALDH7A1.
4-Trimethylammoniobutanoate => Carnitine. 4-Trimethylammoniobutanoate + 2-Oxoglutarate + Oxygen <=> Carnitine + Succinate + CO2 (R02397, EC 1.14.11.1). Catalysed by gamma-butyrobetaine dioxygenase: BBOX1 (111930481).
